A KEGG organism pathway
Organism: Gymnodraco acuticeps (Eukaryotes > Animals > Fishes > other Teleostei)
Derived from the reference map by orthology, which does not show that the pathway is active here.

[Reaction sequence 1]
1. Acyl-CoA + Acetyl-CoA => 3-Oxoacyl-CoA. Acyl-CoA + Acetyl-CoA <=> CoA + 3-Oxoacyl-CoA (R00391, EC 2.3.1.16). Catalysed by acetyl-CoA acyltransferase 2: acaa2 (117560526); acetyl-CoA acyltransferase: hadhb (117534855).
2. 3-Oxoacyl-CoA <=> (3S)-3-Hydroxyacyl-CoA. (3S)-3-Hydroxyacyl-CoA + NAD+ <=> 3-Oxoacyl-CoA + NADH + H+ (R01778, EC 1.1.1.211, 1.1.1.35). Catalysed by 3-hydroxyacyl-CoA dehydrogenase: hadh (117555320); enoyl-CoA hydratase / long-chain 3-hydroxyacyl-CoA dehydrogenase: hadhab (117558842).
3. (3S)-3-Hydroxyacyl-CoA <=> trans-2,3-Dehydroacyl-CoA. (3S)-3-Hydroxyacyl-CoA <=> trans-2,3-Dehydroacyl-CoA + H2O (R02685, EC 4.2.1.17). Catalysed by enoyl-CoA hydratase: echs1 (117536796); enoyl-CoA hydratase / long-chain 3-hydroxyacyl-CoA dehydrogenase: hadhab.
4. trans-2,3-Dehydroacyl-CoA => Acyl-CoA. Acyl-CoA + NADP+ <=> trans-2,3-Dehydroacyl-CoA + NADPH + H+ (R07162, EC 1.3.1.38). Catalysed by mitochondrial enoyl-[acyl-carrier protein] reductase / trans-2-enoyl-CoA reductase: mecr (117557469).
5. From the substrate of step 1: Butanoyl-CoA + Acetyl-CoA => 3-Oxohexanoyl-CoA. Acetyl-CoA + Butanoyl-CoA <=> CoA + 3-Oxohexanoyl-CoA (R01177, EC 2.3.1.16). Catalysed by acetyl-CoA acyltransferase 2: acaa2; acetyl-CoA acyltransferase: hadhb.
6. 3-Oxohexanoyl-CoA <=> (S)-Hydroxyhexanoyl-CoA. (S)-Hydroxyhexanoyl-CoA + NAD+ <=> 3-Oxohexanoyl-CoA + NADH + H+ (R04748, EC 1.1.1.211, 1.1.1.35). Catalysed by 3-hydroxyacyl-CoA dehydrogenase: hadh; enoyl-CoA hydratase / long-chain 3-hydroxyacyl-CoA dehydrogenase: hadhab.
7. (S)-Hydroxyhexanoyl-CoA <=> trans-Hex-2-enoyl-CoA. (S)-Hydroxyhexanoyl-CoA <=> trans-Hex-2-enoyl-CoA + H2O (R04749, EC 4.2.1.17). Catalysed by enoyl-CoA hydratase: echs1; enoyl-CoA hydratase / long-chain 3-hydroxyacyl-CoA dehydrogenase: hadhab.
8. trans-Hex-2-enoyl-CoA => Hexanoyl-CoA. trans-Hex-2-enoyl-CoA + NADPH + H+ <=> Hexanoyl-CoA + NADP+ (R06985, EC 1.3.1.38). Catalysed by mitochondrial enoyl-[acyl-carrier protein] reductase / trans-2-enoyl-CoA reductase: mecr.
9. Hexanoyl-CoA + Acetyl-CoA => 3-Oxooctanoyl-CoA. Hexanoyl-CoA + Acetyl-CoA <=> CoA + 3-Oxooctanoyl-CoA (R04747, EC 2.3.1.16). Catalysed by acetyl-CoA acyltransferase 2: acaa2; acetyl-CoA acyltransferase: hadhb.
10. 3-Oxooctanoyl-CoA <=> (S)-3-Hydroxyoctanoyl-CoA. (S)-3-Hydroxyoctanoyl-CoA + NAD+ <=> 3-Oxooctanoyl-CoA + NADH + H+ (R04745, EC 1.1.1.211, 1.1.1.35). Catalysed by 3-hydroxyacyl-CoA dehydrogenase: hadh; enoyl-CoA hydratase / long-chain 3-hydroxyacyl-CoA dehydrogenase: hadhab.
11. (S)-3-Hydroxyoctanoyl-CoA <=> trans-Oct-2-enoyl-CoA. (S)-3-Hydroxyoctanoyl-CoA <=> trans-Oct-2-enoyl-CoA + H2O (R04746, EC 4.2.1.17). Catalysed by enoyl-CoA hydratase: echs1; enoyl-CoA hydratase / long-chain 3-hydroxyacyl-CoA dehydrogenase: hadhab.
12. trans-Oct-2-enoyl-CoA => Octanoyl-CoA. Octanoyl-CoA + NADP+ <=> trans-Oct-2-enoyl-CoA + NADPH + H+ (R03776, EC 1.3.1.38). Catalysed by mitochondrial enoyl-[acyl-carrier protein] reductase / trans-2-enoyl-CoA reductase: mecr.
13. Octanoyl-CoA + Acetyl-CoA => 3-Oxodecanoyl-CoA. Octanoyl-CoA + Acetyl-CoA <=> CoA + 3-Oxodecanoyl-CoA (R03778, EC 2.3.1.16). Catalysed by acetyl-CoA acyltransferase 2: acaa2; acetyl-CoA acyltransferase: hadhb.
14. 3-Oxodecanoyl-CoA <=> (S)-Hydroxydecanoyl-CoA. (S)-Hydroxydecanoyl-CoA + NAD+ <=> 3-Oxodecanoyl-CoA + NADH + H+ (R04743, EC 1.1.1.211, 1.1.1.35). Catalysed by 3-hydroxyacyl-CoA dehydrogenase: hadh; enoyl-CoA hydratase / long-chain 3-hydroxyacyl-CoA dehydrogenase: hadhab.
15. (S)-Hydroxydecanoyl-CoA <=> trans-Dec-2-enoyl-CoA. (S)-Hydroxydecanoyl-CoA <=> trans-Dec-2-enoyl-CoA + H2O (R04744, EC 4.2.1.17). Catalysed by enoyl-CoA hydratase: echs1; enoyl-CoA hydratase / long-chain 3-hydroxyacyl-CoA dehydrogenase: hadhab.
16. trans-Dec-2-enoyl-CoA => Decanoyl-CoA. Decanoyl-CoA + NADP+ <=> trans-Dec-2-enoyl-CoA + NADPH + H+ (R04753, EC 1.3.1.38). Catalysed by mitochondrial enoyl-[acyl-carrier protein] reductase / trans-2-enoyl-CoA reductase: mecr.
17. Decanoyl-CoA + Acetyl-CoA => 3-Oxododecanoyl-CoA. Decanoyl-CoA + Acetyl-CoA <=> CoA + 3-Oxododecanoyl-CoA (R04742, EC 2.3.1.16). Catalysed by acetyl-CoA acyltransferase 2: acaa2; acetyl-CoA acyltransferase: hadhb.
18. 3-Oxododecanoyl-CoA <=> (S)-3-Hydroxydodecanoyl-CoA. (S)-3-Hydroxydodecanoyl-CoA + NAD+ <=> 3-Oxododecanoyl-CoA + NADH + H+ (R04741, EC 1.1.1.211, 1.1.1.35). Catalysed by 3-hydroxyacyl-CoA dehydrogenase: hadh; enoyl-CoA hydratase / long-chain 3-hydroxyacyl-CoA dehydrogenase: hadhab.
19. (S)-3-Hydroxydodecanoyl-CoA <=> 2-trans-Dodecenoyl-CoA. (S)-3-Hydroxydodecanoyl-CoA <=> 2-trans-Dodecenoyl-CoA + H2O (R04170, EC 4.2.1.17). Catalysed by enoyl-CoA hydratase: echs1; enoyl-CoA hydratase / long-chain 3-hydroxyacyl-CoA dehydrogenase: hadhab.
20. 2-trans-Dodecenoyl-CoA => Lauroyl-CoA. Lauroyl-CoA + NADP+ <=> 2-trans-Dodecenoyl-CoA + NADPH + H+ (R03856, EC 1.3.1.38). Catalysed by mitochondrial enoyl-[acyl-carrier protein] reductase / trans-2-enoyl-CoA reductase: mecr.
21. Lauroyl-CoA + Acetyl-CoA => 3-Oxotetradecanoyl-CoA. Lauroyl-CoA + Acetyl-CoA <=> CoA + 3-Oxotetradecanoyl-CoA (R03858, EC 2.3.1.16). Catalysed by acetyl-CoA acyltransferase 2: acaa2; acetyl-CoA acyltransferase: hadhb.
22. 3-Oxotetradecanoyl-CoA <=> (S)-3-Hydroxytetradecanoyl-CoA. (S)-3-Hydroxytetradecanoyl-CoA + NAD+ <=> 3-Oxotetradecanoyl-CoA + NADH (R04739, EC 1.1.1.211, 1.1.1.35). Catalysed by 3-hydroxyacyl-CoA dehydrogenase: hadh; enoyl-CoA hydratase / long-chain 3-hydroxyacyl-CoA dehydrogenase: hadhab.
23. (S)-3-Hydroxytetradecanoyl-CoA <=> trans-Tetradec-2-enoyl-CoA. (S)-3-Hydroxytetradecanoyl-CoA <=> trans-Tetradec-2-enoyl-CoA + H2O (R04740, EC 4.2.1.17). Catalysed by enoyl-CoA hydratase: echs1; enoyl-CoA hydratase / long-chain 3-hydroxyacyl-CoA dehydrogenase: hadhab.
24. trans-Tetradec-2-enoyl-CoA => Tetradecanoyl-CoA. Tetradecanoyl-CoA + NADP+ <=> trans-Tetradec-2-enoyl-CoA + NADPH + H+ (R03989, EC 1.3.1.38). Catalysed by mitochondrial enoyl-[acyl-carrier protein] reductase / trans-2-enoyl-CoA reductase: mecr.
25. Tetradecanoyl-CoA + Acetyl-CoA => 3-Oxopalmitoyl-CoA. Tetradecanoyl-CoA + Acetyl-CoA <=> CoA + 3-Oxopalmitoyl-CoA (R03991, EC 2.3.1.16). Catalysed by acetyl-CoA acyltransferase 2: acaa2; acetyl-CoA acyltransferase: hadhb.
26. 3-Oxopalmitoyl-CoA <=> (S)-3-Hydroxyhexadecanoyl-CoA. (S)-3-Hydroxyhexadecanoyl-CoA + NAD+ <=> 3-Oxopalmitoyl-CoA + NADH + H+ (R04737, EC 1.1.1.211, 1.1.1.35). Catalysed by 3-hydroxyacyl-CoA dehydrogenase: hadh; enoyl-CoA hydratase / long-chain 3-hydroxyacyl-CoA dehydrogenase: hadhab.
27. (S)-3-Hydroxyhexadecanoyl-CoA <=> trans-Hexadec-2-enoyl-CoA. (S)-3-Hydroxyhexadecanoyl-CoA <=> trans-Hexadec-2-enoyl-CoA + H2O (R04738, EC 4.2.1.17). Catalysed by enoyl-CoA hydratase: echs1; enoyl-CoA hydratase / long-chain 3-hydroxyacyl-CoA dehydrogenase: hadhab.
28. trans-Hexadec-2-enoyl-CoA => Palmitoyl-CoA. Palmitoyl-CoA + NADP+ <=> trans-Hexadec-2-enoyl-CoA + NADPH + H+ (R01278, EC 1.3.1.38). Catalysed by mitochondrial enoyl-[acyl-carrier protein] reductase / trans-2-enoyl-CoA reductase: mecr.

[Further reactions]
  Palmitoyl-CoA => Hexadecanoic acid. Palmitoyl-CoA + H2O <=> CoA + Hexadecanoic acid (R01274, EC 3.1.2.2, 3.1.2.22). Catalysed by palmitoyl-protein thioesterase: ppt2b (117542574); acyl-coenzyme A thioesterase 7: acot7 (117541805).
  Malonyl-CoA + Very-long-chain acyl-CoA => Very-long-chain 3-oxoacyl-CoA. Very-long-chain acyl-CoA + Malonyl-CoA <=> Very-long-chain 3-oxoacyl-CoA + CO2 + CoA (R10825, EC 2.3.1.199). Catalysed by elongation of very long chain fatty acids protein 6: 117547057, elovl6 (117553625); elongation of very long chain fatty acids protein 5: elovl5 (117536810); elongation of very long chain fatty acids protein 1: elovl1b (117550904), elovl1a (117558436); elongation of very long chain fatty acids protein 4: 117538570, 117550919; elongation of very long chain fatty acids protein 7: elovl7a (117558579).
  Very-long-chain 3-oxoacyl-CoA => Very-long-chain (3R)-3-hydroxyacyl-CoA. Very-long-chain (3R)-3-hydroxyacyl-CoA + NADP+ <=> Very-long-chain 3-oxoacyl-CoA + NADPH + H+ (R10826, EC 1.1.1.330). Catalysed by 17beta-estradiol 17-dehydrogenase / very-long-chain 3-oxoacyl-CoA reductase: hsd17b12b (117549263), hsd17b12a (117557474).
  Very-long-chain (3R)-3-hydroxyacyl-CoA => Very-long-chain trans-2,3-dehydroacyl-CoA. Very-long-chain (3R)-3-hydroxyacyl-CoA <=> Very-long-chain trans-2,3-dehydroacyl-CoA + H2O (R10827, EC 4.2.1.134). Catalysed by very-long-chain (3R)-3-hydroxyacyl-CoA dehydratase: 117533684, hacd3 (117538886), hacd1 (117544732), 117549647, hacd4 (117559909).
  Very-long-chain trans-2,3-dehydroacyl-CoA => Long-chain acyl-CoA. Very-long-chain acyl-CoA + NADP+ <=> Very-long-chain trans-2,3-dehydroacyl-CoA + NADPH + H+ (R10828, EC 1.3.1.93). Catalysed by very-long-chain enoyl-CoA reductase: 117543650, tecra (117548414), tecrb (117561693).
  Long-chain acyl-CoA => Long-chain fatty acid. Long-chain acyl-CoA + H2O <=> Long-chain fatty acid + CoA (R09450, EC 3.1.2.2). Catalysed by acyl-coenzyme A thioesterase THEM4: them4 (117554035); acyl-coenzyme A thioesterase 7: acot7; acyl-coenzyme A thioesterase MBLAC2: mblac2 (117561157).

The pathway described above: Fatty acid elongation - Gymnodraco acuticeps
KEGG pathway gacu00062
Class: Metabolism > Lipid metabolism

[Modules complete in this genome]
  Fatty acid elongation in endoplasmic reticulum (M00415)
  Fatty acid elongation in mitochondria (M00085)
